Protein ubiquitination in Platysteira castanea

Class: Protein modification. Proteins placed by automatic annotation (unreviewed entries).

Member: small monomeric GTPase (EC 3.6.5.2). Genes: Rab40c (DYACAS_R05330, A0A7K5VCA7)
  GTP + H2O = GDP + phosphate + H(+) [RHEA:19669]
Other members. Genes: Cbll1 (DYACAS_R08214, A0A7K5UST7), Hecw1 (DYACAS_R12555, A0A7K5USY6), Crbn (DYACAS_R13160, A0A7K5UTH8), Asb7 (DYACAS_R03757, A0A7K5UTI8), Traf6 (DYACAS_R12730, A0A7K5UTT3), March4 (DYACAS_R12734, A0A7K5UUA0), Prkn (DYACAS_R09483, A0A7K5UUA5), Ube4a (DYACAS_R01539, A0A7K5UVD4), Siah3 (DYACAS_R14235, A0A7K5UVK3), Anapc16 (DYACAS_R05117, A0A7K5UVQ9), Asb6 (DYACAS_R04377, A0A7K5UWA8), Ltn1_1 (DYACAS_R11546, A0A7K5UWC6), Cblb (DYACAS_R14847, A0A7K5UWI2), Spsb1 (DYACAS_R07083, A0A7K5UWQ4), Ltn1_0 (DYACAS_R11545, A0A7K5UX40), Cul4a (DYACAS_R05236, A0A7K5UX46), Asb12 (DYACAS_R09963, A0A7K5UX70), Asb11 (DYACAS_R06542, A0A7K5UY11), Asb9 (DYACAS_R06536, A0A7K5UYF5), Cish (DYACAS_R05285, A0A7K5UZ33), Znrf3 (DYACAS_R01764, A0A7K5UZ64), Rnf146 (DYACAS_R08038, A0A7K5UZG4), Cbl (DYACAS_R11030, A0A7K5V0H6), Spop (DYACAS_R02357, A0A7K5V0I0), Smurf1 (DYACAS_R12526, A0A7K5V0T4), Mylip (DYACAS_R03618, A0A7K5V2D7), Wsb1 (DYACAS_R07591, A0A7K5V2Z4), Rad18 (DYACAS_R00689, A0A7K5V347), Sh3rf3 (DYACAS_R08197, A0A7K5V3A6), Asb8 (DYACAS_R03514, A0A7K5V3H7), Asb5 (DYACAS_R02546, A0A7K5V3V9), Uhrf1 (DYACAS_R14430, A0A7K5V3Y1), Sh3rf1 (DYACAS_R04102, A0A7K5V448), Ubac1 (DYACAS_R02594, A0A7K5V4A5), Siah1 (DYACAS_R02034, A0A7K5V4F0), Rnf182_0 (DYACAS_R11341, A0A7K5V4N8), Ddb1 (DYACAS_R06559, A0A7K5V591), Klhl21 (DYACAS_R04836, A0A7K5V5R9), Asb2 (DYACAS_R00097, A0A7K5V639), Ubr2 (DYACAS_R02197, A0A7K5V6A4), Dtx3l_0 (DYACAS_R13575, A0A7K5V6H1), Asb18 (DYACAS_R01238, A0A7K5V6V0), Rnf114 (DYACAS_R12684, A0A7K5V703), Asb16 (DYACAS_R15137, A0A7K5V7A9), Kctd21 (DYACAS_R02425, A0A7K5V7F9), Klhl3 (DYACAS_R07378, A0A7K5V7V8), Tiparp (DYACAS_R07741, A0A7K5V8B2), Rnf152 (DYACAS_R03819, A0A7K5V8N2), Klhl17_0 (DYACAS_R08544, A0A7K5V9J5), Fbxo25 (DYACAS_R13292, A0A7K5V9T4), Fbxo31 (DYACAS_R03485, A0A7K5VAF7), Mkrn1_0 (DYACAS_R00769, A0A7K5VAL8), Rnf43 (DYACAS_R14346, A0A7K5VAT1), Klhl25 (DYACAS_R08881, A0A7K5VBK0), Itch (DYACAS_R06893, A0A7K5VC49), Dtx2 (DYACAS_R06468, A0A7K5VC52), Rnf138 (DYACAS_R07182, A0A7K5VCT2), Asb4 (DYACAS_R11009, A0A7K5VEZ7), Uba6 (DYACAS_R04236, A0A7K5VF80), Klhl22 (DYACAS_R13544, A0A7K5VFN5), Rnf185 (DYACAS_R13529, A0A7K5VG31), Prpf19 (DYACAS_R07119, A0A7K5VG68), Mib1 (DYACAS_R03205, A0A7K5VGB5), Siah2 (DYACAS_R10738, A0A7K5VGX9), Fbxo5 (DYACAS_R13103, A0A7K5VH76), Tulp4 (DYACAS_R06443, A0A7K5VHI5), Asb10 (DYACAS_R00384, A0A7K5VI12), Nedd4 (DYACAS_R07491, A0A7K5VIX4), Rnf20 (DYACAS_R01371, A0A7K5VJ14), Rnf166 (DYACAS_R13223, A0A7K5VJ82), Asb1 (DYACAS_R10035, A0A7K5VJH9), Dcaf13 (DYACAS_R04732, A0A7K5VKT6), Socs3 (DYACAS_R14082, A0A7K5VLV8), Ubr1 (DYACAS_R02955, A0A7K5VLW1), Nedd4l (DYACAS_R11435, A0A7K5VM40), Rnf2 (DYACAS_R13184, A0A7K5VMN3), Socs1_0 (DYACAS_R12494, A0A7K5VMX9), Hectd1 (DYACAS_R14262, A0A7K5VN12), Rnf182_1 (DYACAS_R05897, A0A7K5VN96), Ube4b (DYACAS_R10914, A0A7K5VNB6), Klhl36 (DYACAS_R03547, A0A7K5VNK4), Cul3 (DYACAS_R11641, A0A7K5VNS6), Socs5 (DYACAS_R10637, A0A7K5VNV3), Trip12 (DYACAS_R08596, A0A7K5VPL5), Neurl2 (DYACAS_R13455, A0A7K5VPU8), Fbxo43 (DYACAS_R12133, A0A7K5VQW2), March11 (DYACAS_R06838, A0A7K5VR12), Socs4 (DYACAS_R11462, A0A7K5VRX0), Socs6 (DYACAS_R07283, A0A7K5VSJ5), Spsb3 (DYACAS_R03466, A0A7K5VSN0), Spsb4 (DYACAS_R05706, A0A7K5VSY1), Dtx3l_1 (DYACAS_R06939, A0A7K5VTS0), Klhl15 (DYACAS_R03868, A0A7K5VTS6), Fbxo32 (DYACAS_R06499, A0A7K5VU43), Asb3 (DYACAS_R08326, A0A7K5VU50), Cul4b (DYACAS_R03703, A0A7K5VU80), Dtx1 (DYACAS_R07102, A0A7K5VUG2), Asb14 (DYACAS_R01816, A0A7K5VUM7), Uhrf2 (DYACAS_R11664, A0A7K5VUV3), Cul1 (DYACAS_R07464, A0A7K5VVH4), Wsb2 (DYACAS_R07101, A0A7K5VW47), Klhl17_1 (DYACAS_R02878, A0A7K5VZR9)
